MapMan bin: RNA processing > RNA modification > tRNA methylation > TRM8-TRM82 tRNA guanosine-methyltransferase complex > component TRM8
Species: Actinidia chinensis
Database: MapMan bin assignment (PLAZA 5.0)
Identifier: 16.5.7.3.1
Parent bin: RNA processing > RNA modification > tRNA methylation > TRM8-TRM82 tRNA guanosine-methyltransferase complex

Genes assigned to this bin (1):
- Actinidia22411
